Organism: Staphylococcus simiae CCM 7213 = CCUG 51256. Proteins placed by automatic annotation (unreviewed entries).

Member: pyridoxal 5'-phosphate synthase (glutamine hydrolyzing) (EC 4.3.3.6). Genes: pdxS (SS7213T_00010, G5JF15)
  aldehydo-D-ribose 5-phosphate + D-glyceraldehyde 3-phosphate + L-glutamine = pyridoxal 5'-phosphate + L-glutamate + phosphate + 3 H2O + H(+) [RHEA:31507]
Member: pyridoxal 5'-phosphate synthase (glutamine hydrolyzing) (EC 4.3.3.6); glutaminase (EC 3.5.1.2). Genes: pdxT (SS7213T_00015, G5JF16)
  aldehydo-D-ribose 5-phosphate + D-glyceraldehyde 3-phosphate + L-glutamine = pyridoxal 5'-phosphate + L-glutamate + phosphate + 3 H2O + H(+) [RHEA:31507]
  L-glutamine + H2O = L-glutamate + NH4(+) [RHEA:15889]

Pathway: pyridoxal 5'-phosphate biosynthesis (cofactor biosynthesis) in Staphylococcus simiae CCM 7213 = CCUG 51256.
